One subsystem of Path2Models BMID000000142580, a genome-scale metabolic model of Thermus sp. CCB_US3_UF1: 39 reactions and 31 genes.
The model assigns no subsystems; reactions are grouped by the KEGG pathway of their KEGG reaction, so a group may be only a fragment of its pathway. Arrows are two-way because the pipeline did not curate directions.

- L-argininium(1+) + fumarate(2-) <-> (N(omega)-L-arginino)succinate(1-) in the intracellular. 2-(Nomega-L-arginino)succinate arginine-lyase (fumarate-forming) (EC 4.3.2.1), encoded by TCCBUS3UF1_14130 or TCCBUS3UF1_20160.
- H(+) + diphosphate(3-) + AMP + (N(omega)-L-arginino)succinate(1-) <-> L-citrulline zwitterion + ATP + L-aspartate(1-) in the intracellular. L-Citrulline:L-aspartate ligase (AMP-forming) (EC 6.3.4.5), encoded by TCCBUS3UF1_20170.
- H(+) + L-citrulline zwitterion + phosphate <-> L-ornithinium(1+) + carbamoyl phosphate(2-) in the intracellular. Carbamoyl-phosphate:L-ornithine carbamoyltransferase (EC 2.1.3.3), encoded by TCCBUS3UF1_9390.
- H2O + L-argininium(1+) <-> L-ornithinium(1+) + urea in the intracellular. L-Arginine amidinohydrolase (EC 3.5.3.1), encoded by TCCBUS3UF1_7400.
- L-ornithinium(1+) + N-acetyl-L-glutamate(2-) <-> N(2)-acetyl-L-ornithine zwitterion + L-glutamate in the intracellular. N2-Acetyl-L-ornithine:L-glutamate N-acetyltransferase (EC 2.3.1.35), encoded by TCCBUS3UF1_9410.
- 2-oxoglutarate + N(2)-acetyl-L-ornithine zwitterion <-> 2-acetamido-5-oxopentanoate + L-glutamate in the intracellular. N2-Acetyl-L-ornithine:2-oxoglutarate aminotransferase (EC 2.6.1.11), encoded by TCCBUS3UF1_19640.
- H(+) + N-acetyl-L-gamma-glutamyl phosphate(3-) + NADPH <-> 2-acetamido-5-oxopentanoate + NADP(+) + phosphate in the intracellular. N-acetyl-L-glutamate-5-semialdehyde:NADP+ 5-oxidoreductase (phosphrylating) (EC 1.2.1.38), encoded by TCCBUS3UF1_21020 or TCCBUS3UF1_9400.
- H2O + NADP(+) + L-glutamate <-> H(+) + NH4(+) + 2-oxoglutarate + NADPH in the intracellular. L-Glutamate:NADP+ oxidoreductase (deaminating) (EC 1.4.1.13, 1.4.1.2, 1.4.1.3, 1.4.1.4), encoded by TCCBUS3UF1_5010 or TCCBUS3UF1_5020 or TCCBUS3UF1_18400 or TCCBUS3UF1_22070.
- H2O + NAD(+) + L-glutamate <-> H(+) + NADH(2-) + NH4(+) + 2-oxoglutarate in the intracellular. L-glutamate:NAD+ oxidoreductase (deaminating) (EC 1.4.1.2, 1.4.1.3, 1.4.1.4), encoded by TCCBUS3UF1_5010 or TCCBUS3UF1_5020 or TCCBUS3UF1_18400 or TCCBUS3UF1_22070.
- 2-oxoglutarate + 4-hydroxy-L-glutamate(1-) <-> L-glutamate + D-4-hydroxy-2-oxoglutarate in the intracellular. L-erythro-4-hydroxyglutamate:2-oxoglutarate aminotransferase (EC 2.6.1.1, 2.6.1.23), encoded by TCCBUS3UF1_22070.
- pyruvate + glyoxylate <-> D-4-hydroxy-2-oxoglutarate in the intracellular. D-4-Hydroxy-2-oxoglutarate glyoxylate-lyase (EC 4.1.1.3, 4.1.2.14, 4.1.3.16), encoded by TCCBUS3UF1_1090.
- 4-hydroxy-L-glutamate(1-) + oxaloacetate <-> D-4-hydroxy-2-oxoglutarate + D-aspartate(1-) in the intracellular. D-Aspartate:2-oxoglutarate aminotransferase (EC 2.6.1.21), encoded by TCCBUS3UF1_22070.
- H(+) + L-glutamine zwitterion + ADP + phosphate <-> NH4(+) + ATP + L-glutamate in the intracellular. L-Glutamate:ammonia ligase (ADP-forming) (EC 6.3.1.2), encoded by TCCBUS3UF1_6750.
- 2 H2O + (S)-1-pyrroline-5-carboxylate + NAD(+) <-> H(+) + NADH(2-) + L-glutamate in the intracellular. (S)-1-pyrroline-5-carboxylate:NAD+ oxidoreductase (EC 1.5.1.-, 1.5.1.12), encoded by TCCBUS3UF1_4410.
- 2 H2O + (S)-1-pyrroline-5-carboxylate + NADP(+) <-> H(+) + NADPH + L-glutamate in the intracellular. (S)-1-pyrroline-5-carboxylate:NADP+ oxidoreductase (EC 1.5.1.12), encoded by TCCBUS3UF1_4410.
- H(+) + CoA + N-acetyl-L-glutamate(2-) <-> acetyl-CoA(4-) + L-glutamate in the intracellular. acetyl-CoA:L-glutamate N-acetyltransferase (EC 2.1.4.1, 2.3.1.1), encoded by TCCBUS3UF1_20150 or TCCBUS3UF1_9410.
- H2O + L-glutamic 5-semialdehyde zwitterion + NAD(+) <-> 2 H(+) + NADH(2-) + L-glutamate in the intracellular. L-Glutamate 5-semialdehyde:NAD+ oxidoreductase (EC 1.5.1.12), encoded by TCCBUS3UF1_4410.
- ATP + L-glutamate <-> L-gamma-glutamyl phosphate(2-) + ADP in the intracellular. ATP:L-glutamate 5-phosphotransferase (EC 2.7.2.11), encoded by TCCBUS3UF1_22280.
- H(+) + L-gamma-glutamyl phosphate(2-) + NADPH <-> L-glutamic 5-semialdehyde zwitterion + NADP(+) + phosphate in the intracellular. L-glutamate-5-semialdehyde:NADP+ 5-oxidoreductase (phosphorylating) (EC 1.2.1.41), encoded by TCCBUS3UF1_22270.
- 2 H(+) + (S)-1-pyrroline-5-carboxylate + NADPH <-> L-proline + NADP(+) in the intracellular. L-Proline:NADP+ 5-oxidoreductase (EC 1.5.1.2), encoded by TCCBUS3UF1_15450 or TCCBUS3UF1_4400.
- H(+) + H(+) + NADPH + 1-pyrroline-3-hydroxy-5-carboxylate <-> NADP(+) + trans-4-hydroxy-L-proline zwitterion in the intracellular. trans-4-Hydroxy-L-proline:NADP+ 5-oxidoreductase (EC 1.5.1.12, 1.5.1.2), encoded by TCCBUS3UF1_15450.
- H(+) + H(+) + NADH(2-) + 1-pyrroline-3-hydroxy-5-carboxylate <-> NAD(+) + trans-4-hydroxy-L-proline zwitterion in the intracellular. trans-4-Hydroxy-L-proline:NAD+ 5-oxidoreductase (EC 1.5.1.12, 1.5.1.2), encoded by TCCBUS3UF1_15450.
- H(+) + FADH2 + 1-pyrroline-3-hydroxy-5-carboxylate <-> trans-4-hydroxy-L-proline zwitterion + FAD in the intracellular. trans-4-Hydroxy-L-proline:(acceptor) oxidoreductase (EC 1.5.-.-, 1.5.1.12, 1.5.99.8), encoded by TCCBUS3UF1_15450.
- H(+) + H(+) + NADH(2-) + (S)-1-pyrroline-5-carboxylate <-> L-proline + NAD(+) in the intracellular. L-Proline:NAD+ 5-oxidoreductase (EC 1.5.1.2, 1.5.99.8), encoded by TCCBUS3UF1_15450 or TCCBUS3UF1_4400.
- 2 H2O + NAD(+) + 1-pyrroline-3-hydroxy-5-carboxylate <-> H(+) + NADH(2-) + 4-hydroxy-L-glutamate(1-) in the intracellular. L-1-Pyrroline-3-hydroxy-5-carboxylate:NAD+ oxidoreductase (EC 1.5.1.-, 1.5.1.12), encoded by TCCBUS3UF1_4410.
- 2 H2O + NADP(+) + 1-pyrroline-3-hydroxy-5-carboxylate <-> H(+) + 4-hydroxy-L-glutamate(1-) + NADPH in the intracellular. L-1-Pyrroline-3-hydroxy-5-carboxylate:NADP+ oxidoreductase (EC 1.5.1.12), encoded by TCCBUS3UF1_4410.
- H2O + L-4-hydroxyglutamate semialdehyde + NAD(+) <-> 2 H(+) + NADH(2-) + 4-hydroxy-L-glutamate(1-) in the intracellular. L-erythro-4-Hydroxyglutamate:NAD+ oxidoreductase (EC 1.5.1.12, 1.5.99.8), encoded by TCCBUS3UF1_4410 or TCCBUS3UF1_4400.
- H(+) + AH2 + (S)-1-pyrroline-5-carboxylate <-> L-proline + an oxidized electron acceptor in the intracellular. L-proline:(acceptor) oxidoreductase (EC 1.5.99.8), encoded by TCCBUS3UF1_4400 or TCCBUS3UF1_15450.
- H2O + a peptide <-> L-proline + a peptide in the intracellular. R00135 (EC 3.4.11.5), encoded by TCCBUS3UF1_19090.
- L-ornithinium(1+) <-> L-proline + NH4(+) in the intracellular. L-ornithine ammonia-lyase (cyclizing; L-proline-forming) (EC 4.3.1.12), encoded by TCCBUS3UF1_9890.
- H2O + L-glutamine zwitterion <-> NH4(+) + L-glutamate in the intracellular. L-Glutamine amidohydrolase (EC 1.4.1.13, 1.4.7.1, 3.5.1.2, 3.5.1.38, 4.3.3.6, 6.3.5.4, 6.3.5.5), encoded by TCCBUS3UF1_6750.
- putrescine + 2-oxoglutarate <-> 4-ammoniobutanal + L-glutamate in the intracellular. putrescine:2-oxoglutarate aminotransferase (EC 2.6.1.29, 2.6.1.82), encoded by TCCBUS3UF1_14270.
- H2O + N(2)-acetyl-L-ornithine zwitterion <-> L-ornithinium(1+) + acetate in the intracellular. N2-Acetyl-L-ornithine amidohydrolase (EC 3.5.1.14, 3.5.1.16), encoded by TCCBUS3UF1_9410.
- H2O + agmatinium(2+) <-> urea + putrescine in the intracellular. Agmatine amidinohydrolase (EC 3.5.3.11), encoded by TCCBUS3UF1_13950.
- H(+) + spermidine(3+) + 5'-S-methyl-5'-thioadenosine <-> putrescine + S-adenosylmethioninaminium in the intracellular. S-adenosylmethioninamine:putrescine 3-aminopropyltransferase (EC 2.5.1.16), encoded by TCCBUS3UF1_16070.
- H(+) + S-adenosyl-L-methionine <-> CO(2) + S-adenosylmethioninaminium in the intracellular. S-adenosyl-L-methionine carboxy-lyase [(5-deoxy-5-adenosyl)(3-aminopropyl)methylsulfonium-forming] (EC 4.1.1.50), encoded by TCCBUS3UF1_16060 or TCCBUS3UF1_16730.
- H(+) + 5'-S-methyl-5'-thioadenosine + spermine(4+) <-> spermidine(3+) + S-adenosylmethioninaminium in the intracellular. S-adenosylmethioninamine:spermidine 3-aminopropyltransferase (EC 2.5.1.16, 2.5.1.22), encoded by TCCBUS3UF1_16070.
- H(+) + L-argininium(1+) <-> CO(2) + agmatinium(2+) in the intracellular. L-arginine carboxy-lyase (agmatine-forming) (EC 4.1.1.19), encoded by TCCBUS3UF1_3630.
- ATP + N-acetyl-L-glutamate(2-) <-> N-acetyl-L-gamma-glutamyl phosphate(3-) + ADP in the intracellular. ATP:N-acetyl-L-glutamate 5-phosphotransferase (EC 2.7.2.8), encoded by TCCBUS3UF1_21010 or TCCBUS3UF1_50.

Genes: TCCBUS3UF1_20170, TCCBUS3UF1_14130, TCCBUS3UF1_20160, TCCBUS3UF1_5010, TCCBUS3UF1_5020, TCCBUS3UF1_18400, TCCBUS3UF1_22070, TCCBUS3UF1_6750, TCCBUS3UF1_4410, TCCBUS3UF1_16070, TCCBUS3UF1_16060, TCCBUS3UF1_16730, TCCBUS3UF1_9390, TCCBUS3UF1_7400, TCCBUS3UF1_20150, TCCBUS3UF1_9410, TCCBUS3UF1_21010, TCCBUS3UF1_50, TCCBUS3UF1_21020, TCCBUS3UF1_9400, TCCBUS3UF1_19640, TCCBUS3UF1_15450, TCCBUS3UF1_4400, TCCBUS3UF1_19090, TCCBUS3UF1_1090, TCCBUS3UF1_3630, TCCBUS3UF1_13950, TCCBUS3UF1_22280, TCCBUS3UF1_22270, TCCBUS3UF1_14270, TCCBUS3UF1_9890

Subsystem: Arginine and proline metabolism